Akkermansia muciniphila JCM30893

Carbohydrate-active enzymes of this genome, by CAZy family (locus or protein name [GenBank protein]).
Taxonomy ID: 239935
Lineage: cellular organisms; Bacteria; Pseudomonadati; PVC group; Verrucomicrobiota; Verrucomicrobiia; Verrucomicrobiales; Akkermansiaceae; Akkermansia
Glycoside Hydrolases (GH) in 59 proteins; GlycosylTransferases (GT) in 52 proteins; Polysaccharide Lyases (PL) in 1 proteins; Carbohydrate Esterases (CE) in 4 proteins; Carbohydrate-Binding Modules (CBM) in 6 proteins

GH2 (6): GXM23_09545 [QIA36638.1]; GXM23_09540 [QIA36637.1]; GXM23_04670 [QIA35737.1]; GXM23_02015 [QIA35246.1]; GXM23_09550 [QIA36639.1]; GXM23_03240 [QIA35475.1]
GH3 (1): GXM23_11795 (NagZ) [QIA37055.1]
GH13 (3): GXM23_09430 (fragment) [QIA36616.1]; GXM23_10300 [QIA37217.1]; GXM23_10010 [QIA36724.1]
GH16 (3): GXM23_04385 [QIA35686.1]; GXM23_11790 [QIA37054.1]; GXM23_05160 (fragment) [QIA35827.1]
GH18 (1): GXM23_12090 [QIA37109.1]
GH20 (11): GXM23_11990 [QIA37091.1]; GXM23_11930 [QIA37080.1]; GXM23_10855 [QIA36880.1]; GXM23_02500 [QIA35336.1]; GXM23_04420 [QIA35693.1]; GXM23_10315 [QIA36781.1]; GXM23_11335 [QIA36969.1]; GXM23_11330 [QIA36968.1]; GXM23_02355 [QIA35308.1]; GXM23_09560 [QIA36641.1]; GXM23_05745 [QIA35932.1]
GH27 (1): GXM23_06580 [QIA36084.1]
GH29 (3): GXM23_04530 [QIA35715.1]; GXM23_00045 [QIA34893.1]; GXM23_01020 [QIA35067.1]
GH29+CBM32 (1): GXM23_02475 [QIA35332.1]
GH31 (2): GXM23_05625 [QIA35909.1]; GXM23_10605 [QIA36837.1]
GH33 (2): GXM23_03670 [QIA35556.1]; GXM23_10420 [QIA36802.1]
GH35 (1): GXM23_04940 [QIA37171.1]
GH35+CBM32 (1): GXM23_09650 [QIA36657.1]
GH36 (3): GXM23_01365 [QIA35134.1]; GXM23_04485 [QIA35706.1]; GXM23_03115 [QIA35451.1]
GH43 (1): GXM23_05290 [QIA35850.1]
GH57 (1): GXM23_10595 [QIA36835.1]
GH63 (1): GXM23_07175 [QIA36192.1]
GH73 (1): GXM23_06980 [QIA36157.1]
GH77 (1): GXM23_09345 [QIA36599.1]
GH84 (2): GXM23_02565 [QIA35349.1]; GXM23_00530 [QIA34979.1]
GH89 (2): GXM23_00570 [QIA34987.1]; GXM23_06770 [QIA36116.1]
GH95 (2): GXM23_01225 [QIA35107.1]; GXM23_06195 [QIA36016.1]
GH97 (1): GXM23_07780 [QIA36303.1]
GH105 (1): GXM23_04445 [QIA35698.1]
GH109 (2): GXM23_04160 [QIA35646.1]; GXM23_00090 [QIA34902.1]
GH110 (1): GXM23_08225 [QIA36384.1]
GH177 (1): GXM23_06725 [QIA36112.1]
GH181 (1): GXM23_08640 [QIA36466.1]
GT2 (16): GXM23_11715 [QIA37039.1]; GXM23_03735 [QIA35567.1]; GXM23_03790 [QIA35578.1]; GXM23_10085 [QIA36739.1]; GXM23_11710 [QIA37038.1]; GXM23_09150 [QIA36563.1]; GXM23_04035 [QIA35621.1]; GXM23_09145 [QIA36562.1]; GXM23_04060 [QIA35626.1]; GXM23_04050 [QIA35624.1]; GXM23_11650 [QIA37026.1]; GXM23_05020 [QIA35802.1]; GXM23_03025 [QIA35435.1]; GXM23_05940 [QIA35969.1]; GXM23_05005 [QIA35799.1]; GXM23_11720 [QIA37040.1]
GT4 (12): GXM23_11685 [QIA37033.1]; GXM23_11695 [QIA37035.1]; GXM23_02740 [QIA35381.1]; GXM23_04995 [QIA35797.1]; GXM23_11660 [QIA37028.1]; GXM23_05975 [QIA35976.1]; GXM23_03770 [QIA35574.1]; GXM23_07690 [QIA36288.1]; GXM23_11665 [QIA37029.1]; GXM23_11690 [QIA37034.1]; GXM23_11655 [QIA37027.1]; GXM23_10600 [QIA36836.1]
GT8 (3): GXM23_04070 [QIA35628.1]; GXM23_05025 [QIA35803.1]; GXM23_03785 [QIA35577.1]
GT9 (1): GXM23_05015 [QIA35801.1]
GT10 (1): GXM23_04990 [QIA35796.1]
GT11 (2): GXM23_06300 [QIA36035.1]; GXM23_04055 [QIA35625.1]
GT19 (1): GXM23_11505 (LpxB) [QIA37001.1]
GT26 (1): GXM23_04365 [QIA35682.1]
GT28 (2): GXM23_03890 [QIA35594.1]; GXM23_05465 (MurG) [QIA35883.1]
GT30 (1): GXM23_02905 [QIA35413.1]
GT32 (1): GXM23_06305 [QIA36036.1]
GT35 (1): GXM23_01475 (GlgP) [QIA35150.1]
GT51 (3): GXM23_11860 [QIA37066.1]; GXM23_07075 [QIA36175.1]; GXM23_01180 [QIA35098.1]
GT119 (1): GXM23_05470 [QIA35884.1]
GTnc (6): GXM23_03765 [QIA35573.1]; GXM23_06295 [QIA36034.1]; GXM23_05970 [QIA35975.1]; GXM23_11680 [QIA37032.1]; GXM23_04980 [QIA35794.1]; GXM23_05125 [QIA35820.1]
PL38 (1): GXM23_04900 (fragment) [QIA35781.1]
CE4 (1): GXM23_08410 [QIA36421.1]
CE9 (1): GXM23_04020 (NagA) [QIA35618.1]
CE11 (1): GXM23_10825 [QIA36874.1]
CE20 (1): GXM23_02805 [QIA35394.1]
CBM32+GH123 (1): GXM23_04775 [QIA35758.1]
CBM50 (1): GXM23_04685 [QIA35740.1]
CBM51+GH110 (1): GXM23_02935 [QIA35418.1]
CBMnc (1): GXM23_07880 [QIA36320.1]